Organism: Haladaptatus litoreus. Proteins placed by automatic annotation (unreviewed entries).

Member: ethanolamine ammonia-lyase (EC 4.3.1.7). Genes: eutC (SAMN05421858_4687, A0A1N7F0C0), eutB (SAMN05421858_4688, A0A1N7F0T6)
  ethanolamine = acetaldehyde + NH4(+) [RHEA:15313]

Pathway: ethanolamine degradation (amine and polyamine degradation) in Haladaptatus litoreus.
